Coenzyme metabolism > tetrahydrofolate metabolism > folyl-polyglutamate synthetase
Coffea canephora, MapMan bin assignment (PLAZA 5.0)

Identifier: 7.5.6
Parent bin: Coenzyme metabolism > tetrahydrofolate metabolism

Genes assigned to this bin (2):
- Cc02_g07310
- Cc06_g18390
